# Sesquiterpenoid and triterpenoid biosynthesis - Citrifermentans bemidjiense
KEGG pathway gbm00909
Organism: Citrifermentans bemidjiense (Prokaryotes > Bacteria > Thermodesulfobacteriota > Citrifermentans)
The steps and any description are KEGG's general ones. This genome's genes are matched to them by orthology.
Class: Metabolism > Metabolism of terpenoids and polyketides

Reactions:
  Squalene <=> Diploptene (R07322, EC 5.4.99.17). Catalysed by squalene-hopene/tetraprenyl-beta-curcumene cyclase: shc (Gbem_3360).
  Squalene => Diplopterol. Squalene + H2O <=> Diplopterol (R07323, EC 4.2.1.129). Catalysed by squalene-hopene/tetraprenyl-beta-curcumene cyclase: shc.
